Oxalate degradation in Cupriavidus gilardii J11

Class: Metabolic intermediate degradation. Proteins placed by automatic annotation (unreviewed entries).

Sub-pathway: CO(2) and formate from oxalate
Step 1 of 2: formyl-CoA transferase (EC 2.8.3.16). Genes: frc (L602_002200000570, A0A562BLN4)
  formyl-CoA + oxalate = oxalyl-CoA + formate [RHEA:16545]
